One subsystem of 2817477.3 (emmamglass/ProbioticsAndWomensHealth), a genome-scale metabolic model of Bacillus paramobilis: 17 reactions and 28 genes.
The model file names no subsystems; reactions are grouped by the subsystem or pathway that their identifiers have in BiGG, VMH, KEGG or MetaCyc, so a group may be only a fragment of its pathway.
The model names genes by KEGG entries, such as bwd:CT694_22955. These are probably homologs, not this organism's own genes.

1. Mannose-1-Phosphate Guanylyltransferase, EC 2.7.7.13
   D-Mannose1-phosphate + GTP => GDP-mannose + PPi  (cytosol)
   Genes: bwd:CT694_22955 or bww:bwei_5425 or fam:OYT1_ch1486

2. GDP-D-mannose 4,6-dehydratase, EC 4.2.1.47
   GDP-mannose => H2O + GDP-4-dehydro-D-rhamnose  (cytosol)
   Genes: bww:bwei_5434

3. GDP-L-fucose synthase, EC 1.1.1.271
   GDP-4-dehydro-D-rhamnose + NADPH + H+ <=> GDP-L-fucose + NADP  (cytosol)
   Genes: bww:bwei_5435

4. GDP-6-deoxy-D-mannose:NADP+ 4-oxidoreductase, EC 1.1.1.187, 1.1.1.281
   GDP-D-rhamnose + NADP <=> NADPH + H+ + GDP-4-dehydro-D-rhamnose  (cytosol)
   Genes: psyh:D0S48_10265

5. GDP-6-deoxy-D-mannose:NAD+ 4-oxidoreductase, EC 1.1.1.187, 1.1.1.281
   GDP-D-rhamnose + NAD <=> NADH + H+ + GDP-4-dehydro-D-rhamnose  (cytosol)
   Genes: psyh:D0S48_10265

6. D-Mannose 6-phosphate 1,6-phosphomutase, EC 5.4.2.8
   D-Mannose1-phosphate <=> D-mannose-6-phosphate  (cytosol)
   Genes: bwd:CT694_22955

7. D-mannose-6-phosphate aldose-ketose-isomerase, EC 5.3.1.8
   D-mannose-6-phosphate <=> 6-O-phosphonato-beta-D-fructofuranose  (cytosol)
   Genes: bww:bwei_5424 or bcf:bcf_26370 or fam:OYT1_ch1486

8. ATP:D-fructose 6-phosphotransferase, EC 2.7.1.1, 2.7.1.4
   ATP + D-Fructose <=> 6-O-phosphonato-beta-D-fructofuranose + ADP + H+  (cytosol)
   Genes: bce:BC0773 or cthm:CFE_0367 or micg:GJV80_01630

9. Protein-N(pai)-phosphohistidine:sugar N(pai)-phosphotransferase, EC 2.7.1.69
   beta-D-Mannose + Protein N-pros-phosphohistidine <=> D-mannose-6-phosphate + Protein histidine  (cytosol)
   Genes: lpq:AF91_15385 or lzh:D1B17_12095

10. Protein-N(pai)-phosphohistidine:sugar N(pai)-phosphotransferase, EC 2.7.1.69
   D-Fructose + Protein N-pros-phosphohistidine <=> D-fructose-1-phosphate + Protein histidine  (cytosol)
   Genes: btg:BTB_c54600 or bww:bwei_1249 or bto:WQG_5350

11. Fructose-1-Phosphate Kinase, EC 2.7.1.56
   D-fructose-1-phosphate + ATP <=> D-fructose-1,6-bisphosphate + ADP + H+  (cytosol)
   Genes: bwd:CT694_20025

12. D-Fructose 1-phosphate D-glyceraldehyde-3-phosphate-lyase, EC 4.1.2.13
   D-fructose-1-phosphate <=> Glycerone-phosphate + D-Glyceraldehyde  (cytosol)
   Genes: bcg:BCG9842_B5494 or dov:DSCO28_33870

13. L-Fuculose-1-Phosphate Lactaldehyde-Lyase, EC 4.1.2.17
   L-Fuculose1-phosphate <=> L-Lactaldehyde + Glycerone-phosphate  (cytosol)
   Genes: bwd:CT694_02080

14. ATP:D-glyceraldehyde 3-phosphotransferase, EC 2.7.1.28
   D-Glyceraldehyde + ATP <=> ADP + H+ + Glyceraldehyde3-phosphate  (cytosol)
   Genes: ban:BA_0965 or bca:BCE_1054 or bcr:BCAH187_A1132

15. Protein-N(pai)-phosphohistidine:sugar N(pai)-phosphotransferase, EC 2.7.1.69
   D-Mannitol + Protein N-pros-phosphohistidine <=> 1-O-phosphonato-D-mannitol + Protein histidine  (cytosol)
   Genes: dat:HRM2_08670

16. D-Allose-6-Phosphate Aldose-Ketose-Isomerase, EC 5.3.1.-
   D-Allose 6-phosphate <=> Allulose 6-phosphate  (cytosol)
   Genes: dfg:B0537_15720 or pcay:FRD00_24375 or bww:bwei_4461

17. beta-D-Fructan fructohydrolase, EC 3.2.1.80
   Levan + H2O <=> D-Fructose  (cytosol)
   Genes: marf:CJ739_2575

Subsystem: Fructose and mannose metabolism